# NRAC
Organism: Homo sapiens
Evidence: text mining, prediction, high-throughput screens or automatic expansion of pathway diagrams; not curated as such by hand
Identifier: Q8N912
Protein name: Nutritionally-regulated adipose and cardiac enriched protein homolog

Text-mined or predicted regulation:
- Transcription factors without a cited paper, each regulates transcription of NRAC: CTCF, E2F1, EGR1, ESR1, FOXA1, GATA3, HNF4A, SOX2, TFAP2C [PAZAR, DoRothEA confidence D]